Autophagy - animal - Rhincodon typus (whale shark)
KEGG pathway rtp04140
Organism: Rhincodon typus (whale shark) (Eukaryotes > Animals > other Vertebrates > Cartilaginous fishes)
Derived from the reference map by orthology, which does not show that the pathway is active here.
Class: Cellular Processes > Transport and catabolism

Autophagy (or macroautophagy) is a cellular catabolic pathway involving in protein degradation, organelle turnover, and non-selective breakdown of cytoplasmic components, which is evolutionarily conserved among eukaryotes and exquisitely regulated. This progress initiates with production of the autophagosome, a double-membrane intracellular structure of reticular origin that engulfs cytoplasmic contents and ultimately fuses with lysosomes for cargo degradation. Autophagy is regulated in response to extra- or intracellular stress and signals such as starvation, growth factor deprivation and ER stress. Constitutive level of autophagy plays an important role in cellular homeostasis and maintains quality control of essential cellular components.

Interactions and regulation (reference wiring, genes placed by orthology):
  Key: -> activation, -| inhibition, => induced expression, =| repressed expression, --- binding, -+- dissociation, ..> indirect effect, -/- lost interaction, ... state change.
  109921259 [INS] -> irs1 group (irs1, irs4b, 109916967 [IRS1], 109921559 [IRS2])
  109921259 [INS] -> nras group (nras, mrasa, rras2, 109915744 [HRAS], 109919287 [KRAS], 109931543 [KRAS], 109920125 [RRAS2]) (indirect effect)
  irs1 group -> pik3cb/pik3r3b/109916739 [PIK3R1_2_3]
  pik3cb/pik3r3b/109916739 [PIK3R1_2_3] -> Phosphatidylinositol-3,4,5-trisphosphate (phosphorylation)
  nras group -> raf1b
  raf1b -> map2k1 (phosphorylation)
  map2k1 -> mapk1 (phosphorylation)
  mapk1 -> the complex of tsc2 + tsc1b (phosphorylation)
  ptenb -| Phosphatidylinositol-3,4,5-trisphosphate (dephosphorylation)
  akt3a/109931632 [AKT] -| the complex of tsc2 + tsc1b (phosphorylation)
  deptor -| mtor
  the complex of 109935579 [TBK1]/109938939 [TBK1] + 109923490 [TANK] -> smcr8a (phosphorylation)
  the complex of wdr41 + smcr8a -> 109922847 [RAB39B]
  109922847 [RAB39B] --- GDP
  109922847 [RAB39B] --- GTP
  109922847 [RAB39B] -> sqstm1
  hif1aa -> ddit4; 109924930 [BNIP3] (indirect effect)
  109924930 [BNIP3] -| 109930204 [BCL2]
  109930204 [BCL2] -| becn1
  becn1 -> 125480996 [NRBF2]; pik3c3/109924008 [PIK3C3]
  125480996 [NRBF2] -> pik3c3/109924008 [PIK3C3]
  pik3c3/109924008 [PIK3C3] -> 1-Phosphatidyl-D-myo-inositol (phosphorylation)
  ddit4 -> the complex of tsc2 + tsc1b
  109918618 [PRKCD] -> mapk10/mapk8a/109917844 [JNK]
  mapk10/mapk8a/109917844 [JNK] -| 109930204 [BCL2] (phosphorylation)
  the complex of rraga + 109934795 [RRAGC_D]/109934237 [RRAGC_D] -> the complex of rptor + deptor + mtor + akt1s1 + mlst8
  the complex of rptor + deptor + mtor + akt1s1 + mlst8 -> igbp1; 109911139 [RPS6KB]
  the complex of rptor + deptor + mtor + akt1s1 + mlst8 -| ulk2 (phosphorylation)
  109911139 [RPS6KB] -| irs1 group (indirect effect)
  igbp1 -> ppp2cb/109912238 [PPP2C]
  ppp2cb/109912238 [PPP2C] -| ulk2 (dephosphorylation)
  ulk2 -> atg14
  ulk2 --- atg101
  ulk2 -> becn1; smcr8a (phosphorylation)
  atg14 -> 125480996 [NRBF2]
  atg14 --- becn1
  mlst8 --- mtor
  stk11 -> prkaa2 (phosphorylation)
  prkaa2 -> the complex of tsc2 + tsc1b (phosphorylation)
  prkaa2 -| rptor (phosphorylation)
  rptor --- mtor
  109913953 [CAMKK2] -> prkaa2 (phosphorylation)
  map3k7 -> prkaa2 (phosphorylation)
  prkacba/109910402 [PKA] -| prkaa2; ulk2; gabarapl2 group (gabarapl2, map1lc3b, map1lc3c, 109925439 [GABARAP], 109910943 [MAP1LC], 109914331 [MAP1LC]) (phosphorylation)
  prkacba/109910402 [PKA] -> akt1s1 (phosphorylation)
  akt1s1 -| mtor; rptor
  itpr1b -| becn1
  traf6 -> ulk2 (ubiquitination)
  vmp1 -> becn1
  stx17 -> atg14
  supt20h -> atg9b
  ern2 -> mapk10/mapk8a/109917844 [JNK] (indirect effect)
  eif2ak3 -> eif2s1b (phosphorylation)
  109914026 [EIF2AK4] -> eif2s1b (phosphorylation)
  dapk1/dapk2b/109912840 [DAPK] -> becn1 (phosphorylation)
  pik3r4 -> pik3c3/109924008 [PIK3C3]
  mtmr3/mtmr4 -| 1-Phosphatidyl-1D-myo-inositol 3-phosphate (dephosphorylation)
  1-Phosphatidyl-1D-myo-inositol 3-phosphate -> wipi1/wipi2/wdr45b; si:ch211-11n16.2
  wipi1/wipi2/wdr45b -> 109914974 [ATG16L1]/109914975 [ATG16L1]/109933135 [ATG16L1]
  rubcn -| pik3c3/109924008 [PIK3C3] (indirect effect)
  mtmr14 -| 1-Phosphatidyl-1D-myo-inositol 3-phosphate (dephosphorylation)
  atg7 -> gabarapl2 group
  109914974 [ATG16L1]/109914975 [ATG16L1]/109933135 [ATG16L1] --- atg5
  rab33ba -> 109914974 [ATG16L1]/109914975 [ATG16L1]/109933135 [ATG16L1]
  the complex of atg5 + 109914974 [ATG16L1]/109914975 [ATG16L1]/109933135 [ATG16L1] -> atg3
  the complex of atg5 + 109914974 [ATG16L1]/109914975 [ATG16L1]/109933135 [ATG16L1] -> gabarapl2 group (indirect effect)
  atg3 -> gabarapl2 group
  atg4c/atg4da -> gabarapl2 group
  109929742 [CFLAR] -| atg3
  Phosphatidylethanolamine --- gabarapl2 group
  gabarapl2 group --- sqstm1 group (sqstm1, nbr1a, tax1bp1b, 109910505 [OPTN], 109919084 [CALCOCO2])
  sqstm1 group --- uba52/rps27a
  stx17 --- snap29
  snap29 --- si:ch73-234b20.5
  snap29 --- 109924072 [STX7]
  gabarapl2 group --- vps11 group (vps11, vps16, vps33a, vps39, vps41); birc6; gorasp2/109912773 [GORASP]/109926017 [GORASP]
  gorasp2/109912773 [GORASP]/109926017 [GORASP] --- lamp1a/109919738 [LAMP1_2]
  vps11 group --- rab7a/109925048 [RAB7A]/109934029 [RAB7B]

Genes:
  109921259: insulin [K04526]
  109916967: insulin receptor substrate 1-B-like [K16172]
  irs1 (109924087): insulin receptor substrate 1-B [K16172]
  109921559: insulin receptor substrate 2 [K07187]
  irs4b (109919326): insulin receptor substrate 2-A [K07187]
  pik3cb (109915990): phosphatidylinositol 4,5-bisphosphate 3-kinase catalytic subunit beta isoform [K00922; EC 2.7.1.153]
  109916739: phosphatidylinositol 3-kinase regulatory subunit gamma-like [K02649]
  pik3r3b (109917303): phosphoinositide-3-kinase, regulatory subunit 3b (gamma) isoform X3 [K02649]
  109931632: RAC-beta serine/threonine-protein kinase isoform X1 [K04456; EC 2.7.11.1]
  akt3a (109916533): RAC-gamma serine/threonine-protein kinase isoform X1 [K04456; EC 2.7.11.1]
  ptenb (109913977): phosphatidylinositol 3,4,5-trisphosphate 3-phosphatase and dual-specificity protein phosphatase PTEN [K01110; EC 3.1.3.16, 3.1.3.48, 3.1.3.67]
  109915744: GTPase HRas [K02833]
  109919287: GTPase HRas [K07827]
  109931543: GTPase KRas isoform X1 [K07827]
  nras (109917328): GTPase NRas [K07828]
  mrasa (109932084): ras-related protein M-Ras [K07831]
  rras2 (109919272): ras-related protein R-Ras2 isoform X1 [K07830]
  109920125: ras-related protein R-Ras2-like isoform X1 [K07830]
  raf1b (109911534): RAF proto-oncogene serine/threonine-protein kinase [K04366; EC 2.7.11.1]
  map2k1 (109922810): dual specificity mitogen-activated protein kinase kinase 1 [K04368; EC 2.7.12.2]
  mapk1 (109918415): mitogen-activated protein kinase 1 [K04371; EC 2.7.11.24]
  hif1aa (109915465): hypoxia inducible factor 1 subunit alpha a isoform X1 [K08268]
  ddit4 (109922714): DNA damage-inducible transcript 4 protein [K08270]
  tsc2 (109913050): tuberin [K07207]
  tsc1b (109916041): TSC complex subunit 1b isoform X3 [K07206]
  109924930: BCL2/adenovirus E1B 19 kDa protein-interacting protein 3-like isoform X1 [K15464]
  rptor (109929749): regulatory-associated protein of mTOR [K07204]
  deptor (109919177): DEP domain-containing mTOR-interacting protein isoform X1 [K20402]
  mtor (109914403): serine/threonine-protein kinase mTOR [K07203; EC 2.7.11.1]
  akt1s1 (109923030): proline-rich AKT1 substrate 1 isoform X1 [K16184]
  mlst8 (109936398): target of rapamycin complex subunit lst8 [K08266]
  109911139: ribosomal protein S6 kinase beta-1-like [K04688; EC 2.7.11.1]
  igbp1 (109921033): immunoglobulin-binding protein 1 [K17606]
  109912238: serine/threonine-protein phosphatase 2A catalytic subunit alpha isoform [K04382; EC 3.1.3.16]
  ppp2cb (109934366): serine/threonine-protein phosphatase 2A catalytic subunit beta isoform [K04382; EC 3.1.3.16]
  ulk2 (109928757): serine/threonine-protein kinase ULK2 isoform X1 [K08269; EC 2.7.11.1]
  atg101 (109933952): autophagy-related protein 101 [K19730]
  wipi1 (109913419): WD repeat domain phosphoinositide-interacting protein 1 isoform X1 [K17908]
  wipi2 (109920337): WD repeat domain phosphoinositide-interacting protein 2 isoform X1 [K17908]
  wdr45b (109917816): WD repeat domain phosphoinositide-interacting protein 3 isoform X1 [K22991]
  atg9b (109920516): autophagy-related protein 9B [K17907]
  supt20h (109923599): transcription factor SPT20 homolog [K21245]
  smcr8a (109928660): guanine nucleotide exchange protein smcr8a isoform X1 [K23611]
  wdr41 (109932001): WD repeat-containing protein 41 [K23610]
  109922847: ras-related protein Rab-39B isoform X1 [K07925]
  sqstm1 (109927682): sequestosome-1 isoform X2 [K14381]
  109935579: serine/threonine-protein kinase TBK1-like [K05410; EC 2.7.11.10]
  109938939: serine/threonine-protein kinase TBK1-like isoform X1 [K05410; EC 2.7.11.10]
  109923490: TRAF family member-associated NF-kappa-B activator isoform X1 [K12650]
  109920871: ras-related protein ORAB-1 [K07874]
  109934848: ras-related protein ORAB-1-like [K07874]
  rraga (109937457): ras-related GTP-binding protein A [K16185]
  109934795: ras-related GTP-binding protein D-like isoform X2 [K16186]
  109934237: ras-related GTP-binding protein C [K16186]
  stk11 (109931437): serine/threonine-protein kinase STK11 [K07298; EC 2.7.11.1]
  prkaa2 (109937292): 5'-AMP-activated protein kinase catalytic subunit alpha-2 isoform X1 [K07198; EC 2.7.11.31]
  109910402: cAMP-dependent protein kinase catalytic subunit alpha-like isoform X1 [K04345; EC 2.7.11.11]
  prkacba (109937447): protein kinase, cAMP-dependent, catalytic, beta a isoform X1 [K04345; EC 2.7.11.11]
  109918618: protein kinase C delta type-like [K06068; EC 2.7.11.13]
  mapk10 (109927876): mitogen-activated protein kinase 10 [K04440; EC 2.7.11.24]
  109917844: mitogen-activated protein kinase 9 [K04440; EC 2.7.11.24]
  mapk8a (109917855): mitogen-activated protein kinase 8 isoform X1 [K04440; EC 2.7.11.24]
  109930204: apoptosis regulator Bcl-2-like isoform X2 [K02161]
  becn1 (109912276): beclin-1 [K08334]
  125480996: nuclear receptor-binding factor 2-like [K21246]
  pik3r4 (109910531): phosphoinositide 3-kinase regulatory subunit 4 [K08333; EC 2.7.11.1]
  109924008: phosphatidylinositol 4,5-bisphosphate 3-kinase catalytic subunit gamma isoform-like [K00914; EC 2.7.1.137]
  pik3c3 (109918745): phosphatidylinositol 3-kinase catalytic subunit type 3 [K00914; EC 2.7.1.137]
  atg14 (109927348): beclin 1-associated autophagy-related key regulator [K17889]
  traf6 (109936672): TNF receptor-associated factor 6 [K03175; EC 2.3.2.27]
  vmp1 (109935985): vacuole membrane protein 1 [K21248]
  stx17 (109938455): syntaxin-17 [K08491]
  rubcn (109938448): run domain Beclin-1-interacting and cysteine-rich domain-containing protein isoform X1 [K19330]
  109913953: calcium/calmodulin-dependent protein kinase kinase 2 [K07359; EC 2.7.11.17]
  map3k7 (109927672): mitogen-activated protein kinase kinase kinase 7 isoform X1 [K04427; EC 2.7.11.25]
  ern2 (109910482): serine/threonine-protein kinase/endoribonuclease IRE1 isoform X1 [K08852; EC 2.7.11.1, 3.1.26.-]
  itpr1b (109914380): inositol 1,4,5-trisphosphate receptor type 1 isoform X1 [K04958]
  dapk1 (109927259): death-associated protein kinase 1 isoform X1 [K08803; EC 2.7.11.1]
  109912840: death-associated protein kinase 3 [K08803; EC 2.7.11.1]
  dapk2b (109933600): death-associated protein kinase 2 [K08803; EC 2.7.11.1]
  eif2ak3 (109928820): eukaryotic translation initiation factor 2-alpha kinase 3 isoform X1 [K08860; EC 2.7.11.1]
  109914026: eIF-2-alpha kinase GCN2-like isoform X1 [K16196; EC 2.7.11.1]
  eif2s1b (109933548): eukaryotic translation initiation factor 2 subunit 1 [K03237]
  mtmr3 (109911088): myotubularin-related protein 3 isoform X1 [K18082; EC 3.1.3.48, 3.1.3.64, 3.1.3.95]
  mtmr4 (109917731): myotubularin-related protein 4 isoform X1 [K18082; EC 3.1.3.48, 3.1.3.64, 3.1.3.95]
  mtmr14 (109912378): myotubularin-related protein 14 isoform X1 [K18086; EC 3.1.3.64, 3.1.3.95]
  si:ch211-11n16.2 (109938103): zinc finger FYVE domain-containing protein 1 [K17603]
  atg5 (109926691): autophagy protein 5 isoform X1 [K08339]
  109914974: autophagy-related protein 16-1-like isoform X1 [K17890]
  109914975: uncharacterized protein LOC109914975 isoform X1 [K17890]
  109933135: autophagy-related protein 16-1-like [K17890]
  atg7 (125485140): ubiquitin-like modifier-activating enzyme ATG7 [K08337]
  atg3 (109916111): ubiquitin-like-conjugating enzyme ATG3 [K08343]
  109929742: CASP8 and FADD-like apoptosis regulator [K04724]
  rab33ba (109919567): RAB33B, member RAS oncogene family a [K07920]
  109925439: gamma-aminobutyric acid receptor-associated protein [K08341]
  gabarapl2 (109921630): gamma-aminobutyric acid receptor-associated protein-like 2 [K08341]
  map1lc3b (109910840): microtubule-associated proteins 1A/1B light chain 3B [K10435]
  109910943: microtubule-associated proteins 1A/1B light chain 3A [K10435]
  109914331: microtubule-associated proteins 1A/1B light chain 3C-like [K10435]
  map1lc3c (109924806): microtubule-associated proteins 1A/1B light chain 3C [K10435]
  atg4c (109914282): cysteine protease ATG4C isoform X1 [K08342; EC 3.4.22.-]
  atg4da (109919349): cysteine protease atg4da [K08342; EC 3.4.22.-]
  nbr1a (109918283): NBR1 autophagy cargo receptor a isoform X1 [K17987]
  109910505: optineurin-like [K19946]
  109919084: calcium-binding and coiled-coil domain-containing protein 2-like [K21348]
  tax1bp1b (109938042): tax1-binding protein 1 homolog B [K21347]
  uba52 (109926050): ubiquitin-60S ribosomal protein L40 [K02927]
  rps27a (109938877): ubiquitin-40S ribosomal protein S27a [K02977]
  snap29 (109911986): synaptosomal-associated protein 29 [K08509]
  si:ch73-234b20.5 (109911530): vesicle-associated membrane protein 8 isoform X3 [K08512]
  109924072: syntaxin-7-like isoform X1 [K08488]
  vps11 (109922570): vacuolar protein sorting-associated protein 11 homolog [K20179]
  vps16 (109924053): vacuolar protein sorting-associated protein 16 homolog [K20180]
  vps33a (109931608): vacuolar protein sorting-associated protein 33A isoform X1 [K20182]
  vps39 (109937106): vam6/Vps39-like protein [K20183]
  vps41 (109935310): vacuolar protein sorting-associated protein 41 homolog isoform X2 [K20184]
  birc6 (109933463): baculoviral IAP repeat-containing protein 6 [K10586; EC 2.3.2.23]
  109912773: Golgi reassembly-stacking protein 1 [K26797]
  gorasp2 (109910534): Golgi reassembly-stacking protein 2 isoform X1 [K26797]
  109926017: Golgi reassembly-stacking protein 2-like [K26797]
  109925048: ras-related protein Rab-7a-like [K07897; EC 3.6.5.2]
  rab7a (109922896): ras-related protein Rab-7a [K07897; EC 3.6.5.2]
  109934029: LOW QUALITY PROTEIN: ras-related protein Rab-7b-like [K07898]
  lamp1a (109938316): lysosome-associated membrane glycoprotein 1a [K06528]
  109919738: lysosome-associated membrane glycoprotein 2-like isoform X1 [K06528]
  109925695: cathepsin D-like [K01379; EC 3.4.23.5]
  ctsd (109913218): cathepsin D [K01379; EC 3.4.23.5]
  109926453: procathepsin L-like [K01365; EC 3.4.22.15]
  109919201: procathepsin L-like [K01365; EC 3.4.22.15]
  ctsl.1 (109921459): cathepsin L.1 [K01365; EC 3.4.22.15]
  109923998: procathepsin L-like [K01365; EC 3.4.22.15]
  ctsla (109927260): cathepsin La isoform X1 [K01365; EC 3.4.22.15]
  109930144: procathepsin L-like isoform X3 [K01365; EC 3.4.22.15]
  109930146: procathepsin L-like [K01365; EC 3.4.22.15]
  109925170: cathepsin B [K01363; EC 3.4.22.1]

Compounds on the reference map, across all species:
GDP; GTP; Phosphatidylethanolamine; 1-Phosphatidyl-D-myo-inositol; 1-Phosphatidyl-1D-myo-inositol 3-phosphate; Phosphatidylinositol-3,4,5-trisphosphate

Related pathways:
  MAPK signaling pathway; Protein processing in endoplasmic reticulum; Lysosome; mTOR signaling pathway; Insulin signaling pathway
